Organism: Halobiforma lacisalsi AJ5, genome GCF_000226975.2 (Euryarchaeota); 3 of 8 orthologous groups of one pathway present.

- CysH, Phosphoadenylyl sulfate (PAPS) reductase (COG0175; EC 1.8.4.8): CHINAEXTREME_RS15900 (WP_007142805.1, 323 aa)
  [thioredoxin]-disulfide + sulfite + adenosine 3',5'-bisphosphate + 2 H(+) = [thioredoxin]-dithiol + 3'-phosphoadenylyl sulfate
- CysE, Serine acetyltransferase (COG1045; EC 2.3.1.30): CHINAEXTREME_RS04305 (WP_007141242.1, 170 aa)
  L-serine + acetyl-CoA = O-acetyl-L-serine + CoA
- CysK, Cysteine synthase (COG0031; EC 2.5.1.47): CHINAEXTREME_RS10360 (WP_007143474.1, 361 aa), CHINAEXTREME_RS16345 (WP_007142892.1, 324 aa), CHINAEXTREME_RS17440 (WP_007142465.1, 326 aa)
  O-acetyl-L-serine + hydrogen sulfide = L-cysteine + acetate
Not found in this genome: CysN (COG2895), MET3 (COG2046), CysC (COG0529), CysJ (COG0369), CysI (COG0155)

Pathway or system: Cysteine biosynthesis.
